Chromatin organisation > nucleosome remodeling > SWI/SNF chromatin remodeling complexes > core modules
Brassica oleracea, MapMan bin assignment (PLAZA 5.0)

Identifier: 12.4.1.1
Parent bin: Chromatin organisation > nucleosome remodeling > SWI/SNF chromatin remodeling complexes
Child terms with annotated genes: Chromatin organisation > nucleosome remodeling > SWI/SNF chromatin remodeling complexes > core modules > ATPase component SYD/BRM/MINU (4); Chromatin organisation > nucleosome remodeling > SWI/SNF chromatin remodeling complexes > core modules > component SWI3 (6); Chromatin organisation > nucleosome remodeling > SWI/SNF chromatin remodeling complexes > core modules > component SWP73 (2); Chromatin organisation > nucleosome remodeling > SWI/SNF chromatin remodeling complexes > core modules > component ARP7 (3); Chromatin organisation > nucleosome remodeling > SWI/SNF chromatin remodeling complexes > core modules > component BSH (1)

Chromatin organisation > nucleosome remodeling > SWI/SNF chromatin remodeling complexes > core modules > ATPase component SYD/BRM/MINU (4):
BolC1t05642H, BolC4t28700H, BolC3t15384H, BolC3t14976H

Chromatin organisation > nucleosome remodeling > SWI/SNF chromatin remodeling complexes > core modules > component SWI3 (6):
BolC1t00421H, BolC3t15450H, BolC3t20869H, BolC4t27786H, BolC5t30767H, BolC8t49738H

Chromatin organisation > nucleosome remodeling > SWI/SNF chromatin remodeling complexes > core modules > component SWP73 (2):
- BolC3t13249H
- BolC9t59134H

Chromatin organisation > nucleosome remodeling > SWI/SNF chromatin remodeling complexes > core modules > component ARP7 (3):
- BolC6t37868H
- BolC4t24723H
- BolC8t51169H

Chromatin organisation > nucleosome remodeling > SWI/SNF chromatin remodeling complexes > core modules > component BSH (1):
- BolC5t33616H
